3-phenylpropanoate degradation in Insolitispirillum peregrinum

Class: Aromatic compound metabolism. Proteins placed by automatic annotation (unreviewed entries).

Member: 3-carboxyethylcatechol 2,3-dioxygenase (EC 1.13.11.16). Genes: mhpB (SAMN05421779_102439, A0A1N7JRP0), mhpB (SAMN05421779_1058, A0A1N7NBR4)
  (2E)-3-(2,3-dihydroxyphenyl)prop-2-enoate + O2 = (2Z,4E,7E)-2-hydroxy-6-oxonona-2,4,7-trienedioate + H(+) [RHEA:25054]
  3-(2,3-dihydroxyphenyl)propanoate + O2 = (2Z,4E)-2-hydroxy-6-oxonona-2,4-dienedioate + H(+) [RHEA:23840]
